GMP biosynthesis in Medicago truncatula

Class: Purine metabolism. Proteins placed by automatic annotation (unreviewed entries).

Sub-pathway: GMP from XMP (L-Gln route)
Step 1 of 1: GMP synthase (glutamine-hydrolyzing) (EC 6.3.5.2). Genes: I3SU43, MTR_8g098325 (A0A072TW15)
  XMP + L-glutamine + ATP + H2O = GMP + L-glutamate + AMP + diphosphate + 2 H(+) [RHEA:11680]
